Nucleotide interconversion in Campylobacter ureolyticus UMB0112
Subsystem of AGORA2 Campylobacter ureolyticus UMB0112, a genome-scale metabolic model of Campylobacter ureolyticus UMB0112, version 2.01. It holds 37 reactions and 14 genes.

1. Adenylate Kinase, EC 2.7.4.3
   AMP + ATP <-> 2 ADP  (cytosol)
   Genes: CYJ41_RS06240

2. adenylate kinase (Inorganic triphosphate), EC 2.7.4.3
   AMP + triphosphate(5-) <-> ADP + Diphosphate  (cytosol)
   Genes: CYJ41_RS06240

3. Adenylosuccinate Synthase, EC 6.3.4.4
   L-aspartate + GTP + IMP -> N6-(1,2-Dicarboxyethyl)-AMP + GDP + 2 H+ + phosphate  (cytosol)
   Genes: CYJ41_RS06600

4. 3, 5-Bisphosphate Nucleotidase, EC 3.1.3.7, 3.1.3.97
   H2O + adenosine 3,5-bismonophosphate(4-) -> AMP + phosphate  (cytosol)
   Genes: CYJ41_RS05400

5. Cytidylate Kinase (CMP), EC 2.7.4.14, 2.7.4.25
   ATP + CMP <-> ADP + CDP  (cytosol)

6. Nucleoside-Diphosphate Kinase (ATP:CDP), EC 2.7.4.6
   ATP + CDP <-> ADP + CTP  (cytosol)
   Genes: CYJ41_RS05200

7. dCTP deaminase, EC 3.5.4.13
   CTP + H2O + H+ -> Ammonium + UTP  (cytosol)
   Genes: CYJ41_RS05420

8. CTP Synthase (NH3), EC 6.3.4.2
   ATP + Ammonium + UTP -> ADP + CTP + 2 H+ + phosphate  (cytosol)
   Genes: CYJ41_RS04590

9. ribonucleoside-triphosphate reductase (CTP), EC 1.17.4.2
   CTP + Reduced thioredoxin -> dCTP + H2O + Oxidized thioredoxin  (cytosol)
   Genes: CYJ41_RS04620

10. dCTP deaminase, EC 3.5.4.13
   dCTP + H2O + H+ -> dUTP + Ammonium  (cytosol)
   Genes: CYJ41_RS05420

11. Nucleoside-Diphosphate Kinase (ATP:dUDP), EC 2.7.4.6
   ATP + dUDP <-> ADP + dUTP  (cytosol)
   Genes: CYJ41_RS05200

12. Nucleoside-Diphosphate Kinase (ATP:dCDP), EC 2.7.4.6
   ATP + dCDP <-> ADP + dCTP  (cytosol)
   Genes: CYJ41_RS05200

13. Nucleoside-Diphosphate Kinase (ATP:UDP), EC 2.7.4.6
   ATP + UDP <-> ADP + UTP  (cytosol)
   Genes: CYJ41_RS05200

14. ribonucleoside-triphosphate reductase (UTP), EC 1.17.4.2
   Reduced thioredoxin + UTP -> dUTP + H2O + Oxidized thioredoxin  (cytosol)
   Genes: CYJ41_RS04620

15. Ribonucleoside-Diphosphate Reductase (CDP), EC 1.17.4.1
   CDP + Reduced thioredoxin -> dCDP + H2O + Oxidized thioredoxin  (cytosol)
   Genes: CYJ41_RS04610 or CYJ41_RS04640

16. Deoxyguanylate Kinase (dGMP:ATP), EC 2.7.4.12, 2.7.4.13, 2.7.4.8
   ATP + dGMP <-> ADP + dGDP  (cytosol)
   Genes: CYJ41_RS03305

17. Nucleoside-Diphosphate Kinase (ATP:dGDP), EC 2.7.4.6
   ATP + dGDP <-> ADP + dGTP  (cytosol)
   Genes: CYJ41_RS05200

18. DTMP Kinase, EC 2.7.4.12, 2.7.4.13, 2.7.4.9
   ATP + dTMP -> ADP + dTDP  (cytosol)
   Genes: CYJ41_RS02720

19. Nucleoside-Diphosphate Kinase (ATP:dTDP), EC 2.7.4.6
   ATP + dTDP <-> ADP + dTTP  (cytosol)
   Genes: CYJ41_RS05200

20. Deoxyuridine Phosphorylase, EC 2.4.2.1, 2.4.2.2, 2.4.2.3, 2.4.2.4
   Deoxyuridine + phosphate <-> 2-Deoxy-D-ribose 1-phosphate + uracil  (cytosol)
   Genes: CYJ41_RS04660

21. guanosine kinase, EC 2.7.1.73
   ATP + Guanosine -> ADP + GMP + H+  (cytosol)

22. Guanylate Kinase (GMP:ATP), EC 2.7.4.8
   ATP + GMP <-> ADP + GDP  (cytosol)
   Genes: CYJ41_RS03305

23. guanylate kinase (GMPdATP), EC 2.7.4.8
   dATP + GMP <-> dADP + GDP  (cytosol)
   Genes: CYJ41_RS03305

24. Nucleoside-Diphosphate Kinase (ATP:dADP), EC 2.7.4.6
   ATP + dADP <-> ADP + dATP  (cytosol)
   Genes: CYJ41_RS05200

25. ATP:AMP Phosphotransferase Ec:2.7.4.11
   ATP + dAMP(2-) <-> ADP + dADP  (cytosol)
   Genes: CYJ41_RS06240

26. IMP Dehydrogenase, EC 1.1.1.205
   H2O + IMP + NAD+ -> H+ + NADH + Xanthosine 5-phosphate  (cytosol)
   Genes: CYJ41_RS00275

27. Nucleoside-Diphosphate Kinase (ATP:GDP), EC 2.7.4.6
   ATP + GDP <-> ADP + GTP  (cytosol)
   Genes: CYJ41_RS05200

28. Nucleoside-Diphosphate Kinase (ATP:IDP), EC 2.7.4.6
   ATP + IDP(3-) <-> ADP + ITP(3-)  (cytosol)
   Genes: CYJ41_RS05200

29. guanosine-3,5-bis(diphosphate) 3-diphosphatase, EC 3.1.7.2
   H2O + Guanosine 3,5-bis(diphosphate) -> GDP + Diphosphate  (cytosol)
   Genes: CYJ41_RS06285

30. Purine-Nucleoside Phosphorylase (Adenosine), EC 2.4.2.1
   Adenosine + phosphate <-> Adenine + alpha-D-Ribose 1-phosphate  (cytosol)
   Genes: CYJ41_RS04660

31. Purine-Nucleoside Phosphorylase (Xanthosine), EC 2.4.2.-, 2.4.2.1
   phosphate + xanthosine <-> alpha-D-Ribose 1-phosphate + Xanthine  (cytosol)
   Genes: CYJ41_RS04660

32. Ribonucleoside-Diphosphate Reductase (ADP), EC 1.17.4.1
   ADP + Reduced thioredoxin -> dADP + H2O + Oxidized thioredoxin  (cytosol)
   Genes: CYJ41_RS04610 or CYJ41_RS04640

33. Ribonucleoside-Diphosphate Reductase (GDP), EC 1.17.4.1
   GDP + Reduced thioredoxin -> dGDP + H2O + Oxidized thioredoxin  (cytosol)
   Genes: CYJ41_RS04610 or CYJ41_RS04640

34. Ribonucleoside-Diphosphate Reductase (UDP), EC 1.17.4.1
   Reduced thioredoxin + UDP -> dUDP + H2O + Oxidized thioredoxin  (cytosol)
   Genes: CYJ41_RS04610 or CYJ41_RS04640

35. ribonucleoside-triphosphate reductase (ATP), EC 1.17.4.2
   ATP + Reduced thioredoxin -> dATP + H2O + Oxidized thioredoxin  (cytosol)
   Genes: CYJ41_RS04620

36. ribonucleoside-triphosphate reductase (GTP), EC 1.17.4.2
   GTP + Reduced thioredoxin -> dGTP + H2O + Oxidized thioredoxin  (cytosol)
   Genes: CYJ41_RS04620

37. UMP Kinase, EC 2.7.4.14, 2.7.4.22, 2.7.4.4
   ATP + UMP <-> ADP + UDP  (cytosol)

Genes: CYJ41_RS06240, CYJ41_RS06600, CYJ41_RS05400, CYJ41_RS04590, CYJ41_RS05420, CYJ41_RS03305, CYJ41_RS02720, CYJ41_RS04660, CYJ41_RS00275, CYJ41_RS05200, CYJ41_RS06285, CYJ41_RS04610, CYJ41_RS04640, CYJ41_RS04620